A KEGG organism pathway
Organism: Pigmentiphaga sp. H8 (Prokaryotes > Bacteria > Betaproteobacteria > Pigmentiphaga)
The steps and any description are KEGG's general ones. This genome's genes are matched to them by orthology.

Reactions:
  Propenoyl-CoA <=> 3-Hydroxypropionyl-CoA. 3-Hydroxypropionyl-CoA <=> Propenoyl-CoA + H2O (R03045, EC 4.2.1.17). Catalysed by enoyl-CoA hydratase: EGT29_00410, EGT29_23505.
  3-Oxopropanoate => Acetyl-CoA. 3-Oxopropanoate + CoA + NAD+ <=> Acetyl-CoA + CO2 + NADH + H+ (R00705, EC 1.2.1.18, 1.2.1.27). Catalysed by malonate-semialdehyde dehydrogenase (acetylating) / methylmalonate-semialdehyde dehydrogenase: EGT29_27875.
  3-Oxopropanoate => Acetyl-CoA. 3-Oxopropanoate + CoA + NADP+ <=> Acetyl-CoA + CO2 + NADPH + H+ (R00706, EC 1.2.1.18). Catalysed by malonate-semialdehyde dehydrogenase (acetylating) / methylmalonate-semialdehyde dehydrogenase: EGT29_27875.
  3-Oxopropanoate <=> beta-Alanine. L-Alanine + 3-Oxopropanoate <=> Pyruvate + beta-Alanine (R00907, EC 2.6.1.18). Catalysed by beta-alanine--pyruvate transaminase: EGT29_20705.
  beta-Alanine <=> 3-Oxopropanoate. beta-Alanine + 2-Oxoglutarate <=> 3-Oxopropanoate + L-Glutamate (R00908, EC 2.6.1.19). Catalysed by 4-aminobutyrate aminotransferase / (S)-3-amino-2-methylpropionate transaminase / 5-aminovalerate transaminase: EGT29_20370.
  beta-Alanine => Pantothenate. ATP + (R)-Pantoate + beta-Alanine <=> AMP + Diphosphate + Pantothenate (R02473, EC 6.3.2.1). Catalysed by pantoate--beta-alanine ligase: EGT29_05420.
  L-Aspartate => beta-Alanine. L-Aspartate <=> beta-Alanine + CO2 (R00489, EC 4.1.1.11). Catalysed by aspartate 1-decarboxylase: EGT29_07195.
  Malonyl-CoA => Acetyl-CoA. Malonyl-CoA <=> Acetyl-CoA + CO2 (R00233, EC 4.1.1.9). Catalysed by malonyl-CoA decarboxylase: EGT29_15155.
  5,6-Dihydrouracil <=> 3-Ureidopropionate. 5,6-Dihydrouracil + H2O <=> 3-Ureidopropionate (R02269, EC 3.5.2.2). Catalysed by dihydropyrimidinase: EGT29_03625.
  3-Ureidopropionate <=> beta-Alanine. 3-Ureidopropionate + H2O <=> beta-Alanine + CO2 + Ammonia (R00905, EC 3.5.1.6). Catalysed by beta-ureidopropionase / N-carbamoyl-L-amino-acid hydrolase: EGT29_01305, EGT29_14785, uraD (EGT29_15655).
  3-Aminopropanal => beta-Alanine. 3-Aminopropanal + NAD+ + H2O <=> beta-Alanine + NADH + H+ (R00904, EC 1.2.1.3). Catalysed by aldehyde dehydrogenase (NAD+): EGT29_08925, EGT29_10140, EGT29_10160, EGT29_24095.
  4-Aminobutyraldehyde => 4-Aminobutanoate. 4-Aminobutyraldehyde + NAD+ + H2O <=> 4-Aminobutanoate + NADH + H+ (R02549, EC 1.2.1.3). Catalysed by aldehyde dehydrogenase (NAD+): EGT29_08925, EGT29_10140, EGT29_10160, EGT29_24095.

Name of this pathway: beta-Alanine metabolism - Pigmentiphaga sp. H8
KEGG pathway pig00410
Class: Metabolism > Metabolism of other amino acids
